Glycerolipid metabolism in Kineosphaera limosa NBRC 100340
Subsystem of EMBL GEMs Kineosphaera limosa NBRC 100340, a genome-scale metabolic model of Kineosphaera limosa NBRC 100340. It holds 3 reactions and 4 genes.
The model file names no subsystems; reactions are grouped by the subsystem or pathway that their identifiers have in BiGG, VMH, KEGG or MetaCyc, so a group may be only a fragment of its pathway.

reaction | equation | compartment | EC | gene rule | PMID
ALCD19y: Alcohol dehydrogenase  glycerol  NADP | D-Glyceraldehyde + H+ + NADPH => Glycerol + NADP+ | cytosol | 1.1.1.72 | WP_006593041.1 | -
DHAK: Dihydroxyacetone kinase | ATP + Dihydroxyacetone => ADP + Dihydroxyacetone phosphate + H+ | cytosol | 2.7.1.29 | WP_006592458.1 | -
GLYALDDr: D-Glyceraldehyde dehydrogenase | D-Glyceraldehyde + H2O + NAD+ => (R)-Glycerate + 2 H+ + NADH | cytosol | 1.2.1.3 | WP_006590769.1 or WP_006591400.1 | -